Hydrogen sulfide biosynthesis in Puniceibacterium antarcticum

Class: Sulfur metabolism. Proteins placed by automatic annotation (unreviewed entries).

Sub-pathway: sulfite from sulfate
Step 1 of 3: sulfate adenylyltransferase (EC 2.7.7.4). Genes: cysD (P775_05725, A0A2G8RI08)
  sulfate + ATP + H(+) = adenosine 5'-phosphosulfate + diphosphate [RHEA:18133]
Step 1 of 3: sulfate adenylyltransferase (EC 2.7.7.4); adenylyl-sulfate kinase (EC 2.7.1.25). Genes: cysC (P775_05730, A0A2G8RIE9)
  sulfate + ATP + H(+) = adenosine 5'-phosphosulfate + diphosphate [RHEA:18133]
  adenosine 5'-phosphosulfate + ATP = 3'-phosphoadenylyl sulfate + ADP + H(+) [RHEA:24152]
